Glycine and Serine Metabolism in Parageobacillus thermoglucosidasius DSM 2542
Subsystem of EMBL GEMs Parageobacillus thermoglucosidasius DSM 2542, a genome-scale metabolic model of Parageobacillus thermoglucosidasius DSM 2542. It holds 9 reactions and 10 genes.
The model file names no subsystems; reactions are grouped by the subsystem or pathway that their identifiers have in BiGG, VMH, KEGG or MetaCyc, so a group may be only a fragment of its pathway.

1. D-serine dehydrogenase
   Nicotinamide adenine dinucleotide phosphate + D-Serine ⇌ 2-Aminomalonate semialdehyde + H+ + Nicotinamide adenine dinucleotide phosphate - reduced  (cytosol)
   Genes: BCV53_RS05835 [WP_013401617_1] or BCV53_RS10890 [WP_042385548_1]

2. L-serine dehydrogenase, EC 1.1.1.276
   Nicotinamide adenine dinucleotide phosphate + L-Serine ⇌ 2-Aminomalonate semialdehyde + H+ + Nicotinamide adenine dinucleotide phosphate - reduced  (cytosol)
   Genes: BCV53_RS16230 [WP_003249359_1] or BCV53_RS05835 [WP_013401617_1] or BCV53_RS10890 [WP_042385548_1]

3. Phosphoglycerate dehydrogenase, EC 1.1.1.95
   3-Phospho-D-glycerate + Nicotinamide adenine dinucleotide → 3-Phosphohydroxypyruvate + H+ + Nicotinamide adenine dinucleotide - reduced  (cytosol)
   Genes: serA [WP_003249495_1]

4. Phosphoserine transaminase, EC 2.6.1.52
   3-Phosphohydroxypyruvate + L-Glutamate → 2-Oxoglutarate + O-Phospho-L-serine  (cytosol)
   Genes: serC [WP_003252557_1]

5. Phosphoserine phosphatase (L-serine), EC 3.1.3.3
   H2O + O-Phospho-L-serine → Phosphate + L-Serine  (cytosol)

6. Glycine hydroxymethyltransferase, reversible, EC 2.1.2.1
   L-Serine + 5,6,7,8-Tetrahydrofolate ⇌ Glycine + H2O + 5,10-Methylenetetrahydrofolate  (cytosol)
   Genes: glyA [WP_041269424_1]

7. Glycine C-acetyltransferase, EC 2.3.1.37
   Acetyl-CoA + Glycine ⇌ L-2-Amino-3-oxobutanoate + Coenzyme A  (cytosol)
   Genes: bioF [WP_003249723_1]

8. L-serine deaminase, EC 4.3.1.19
   L-Serine → Ammonium + Pyruvate  (cytosol)
   Genes: ilvA [WP_003250118_1] or (sdaAB [WP_003248432_1] and sdaAA [WP_013400194_1])

9. D-serine deaminase, EC 4.3.1.18
   D-Serine → Ammonium + Pyruvate  (cytosol)